One subsystem of 684066.8 (emmamglass/ProbioticsAndWomensHealth), a genome-scale metabolic model of Streptococcus lactarius: 10 reactions and 12 genes.
The model file names no subsystems; reactions are grouped by the subsystem or pathway that their identifiers have in BiGG, VMH, KEGG or MetaCyc, so a group may be only a fragment of its pathway.
Gene identifiers with a prefix, such as scf:Spaf_0375, appear to be sequence matches in KEGG and can belong to other species.

reaction | equation | compartment | EC | gene rule | PMID
RXN-10642 | UroporphyrinogenI + 4 H+ -> CoproporphyrinogenI + 4 CO2 | cytosol | 4.1.1.37 | scf:Spaf_0375 or sig:N596_08835 | -
S-Adenosyl-L-Methionine:Cobalt-Precorrin-5B (C1)-Methyltransferase | Cobalt-precorrin 5B + S-Adenosyl-L-methionine <-> Cobalt-precorrin 6 + S-Adenosyl-homocysteine + H+ | cytosol | 2.1.1.195 | fpr:FP2_02770 or pth:PTH_0951 or fpa:FPR_29210 | -
Uroporphyrinogen Methyltransferase | 2 S-Adenosyl-L-methionine + UroporphyrinogenIII <-> Precorrin 2 + 2 S-Adenosyl-homocysteine + H+ | cytosol | 2.1.1.107 | tvu:AB849_013105 | -
adenosylcobyric acid synthase (glutamine-hydrolysing) | Adenosyl cobyrinate diamide + 4 H2O + 4 ATP + 4 L-Glutamine <-> Adenosylcobyric acid + 4 ADP + 4 Phosphate + 4 L-Glutamate + 4 H+ | cytosol | 6.3.5.10 | mru:mru_1638 | -
CobT | Dimethylbenzimidazole + Nicotinate ribonucleotide <-> H+ + Niacin + alpha-Ribazole 5'-phosphate | cytosol | 2.4.2.21 | bpsa:BBU_1201 | -
alpha-ribazole 5-phosphate phosphatase | alpha-Ribazole 5'-phosphate + H2O -> alpha-Ribazole + Phosphate | cytosol | 3.1.3.73 | lcx:LCA12A_0173 or thep:DYI95_010310 | -
Hydroxymethylbilane hydro-lyase(cyclizing) | Hydroxymethylbilane <-> H2O + UroporphyrinogenIII | cytosol | 4.2.1.75 | tvu:AB849_013105 | -
Uroporphyrinogen Iii Decarboxylase | UroporphyrinogenIII + 4 H+ -> CoproporphyrinogenIII + 4 CO2 | cytosol | 4.1.1.37 | scf:Spaf_0375 or sig:N596_08835 | -
Coproporphyrinogen-Iii:S-Adenosyl-L-Methionine Oxidoreductase(Decarboxylating) | 2 S-Adenosyl-L-methionine + CoproporphyrinogenIII <-> ProtoporphyrinogenIX + 2 5'-Deoxyadenosine + 2 CO2 + 2 L-Methionine | cytosol | 1.3.98.3, 1.3.99.22 | bwh:A9C19_05950 | -
Anaerobic Cobalt Chelatase | Co2+ + Sirohydrochlorin <-> Cobalt-precorrin 2 + 2 H+ | cytosol | 4.99.1.3 | kal:KALB_1452 | -

Genes: scf:Spaf_0375, sig:N596_08835, fpr:FP2_02770, pth:PTH_0951, fpa:FPR_29210, lcx:LCA12A_0173, thep:DYI95_010310, mru:mru_1638, bpsa:BBU_1201, tvu:AB849_013105, kal:KALB_1452, bwh:A9C19_05950

Subsystem: Porphyrin and chlorophyll metabolism